UDP-alpha-D-glucuronate biosynthesis in Microlunatus soli

Class: Nucleotide-sugar biosynthesis. Proteins placed by automatic annotation (unreviewed entries).

Sub-pathway: UDP-alpha-D-glucuronate from UDP-alpha-D-glucose
Step 1 of 1: UDP-glucose 6-dehydrogenase (EC 1.1.1.22). Genes: SAMN04489812_3891 (A0A1H1X303)
  UDP-alpha-D-glucose + 2 NAD(+) + H2O = UDP-alpha-D-glucuronate + 2 NADH + 3 H(+) [RHEA:23596]
